A KEGG organism pathway
Organism: Nipponia nippon (crested ibis) (Eukaryotes > Animals > Birds > other Neoaves)
Genes are placed on KEGG's reference pathway by orthology. The organism may not use every step.

## Interactions and regulation (reference wiring, genes placed by orthology)
* LSP1 indirectly activates HRAS group (HRAS, KRAS, NRAS, MRAS, RRAS2) by phosphorylation.
* HRAS group activates RAF1.
* RELB induces expression of IL12A/IL12B and 104022599 [IL1B].
* SYK activates PLCG2.
* SYK binds PTPN11/104009062 [PTPN11].
* SYK indirectly activates MAP3K14 by phosphorylation.
* PLCG2 activates D-myo-Inositol 1,4,5-trisphosphate and Diacylglycerol.
* D-myo-Inositol 1,4,5-trisphosphate activates ITPR1/ITPR2/ITPR3.
* Calcium cation activates CALML3 group (CALML3, CALM3, CALML4, CALM2, CALM1).
* CALML3 group activates PPP3CB group (PPP3CB, PPP3CC, PPP3CA, PPP3R1).
* PPP3CB group activates NFATC1/NFATC2/NFATC3 by dephosphorylation.
* RELB binds NFKB2.
* NFATC1/NFATC2/NFATC3 induces expression of IL10, EGR3 and PTGS2.

## Genes
* LSP1 (104010383): LOW QUALITY PROTEIN: lymphocyte-specific protein 1 [K14957]
* HRAS (104017304): GTPase HRas [K02833]
* KRAS (104012697): GTPase KRas isoform X1 [K07827]
* NRAS (104010364): GTPase NRas [K07828]
* MRAS (104018970): ras-related protein M-Ras [K07831]
* RRAS2 (104010969): ras-related protein R-Ras2 [K07830]
* RAF1 (104022929): RAF proto-oncogene serine/threonine-protein kinase isoform X1 [K04366; EC 2.7.11.1]
* RELB (104023360): transcription factor RelB [K09253]
* IL12A (104011599): interleukin-12 subunit alpha [K05406]
* IL12B (104019032): interleukin-12 subunit beta [K05425]
* 104022599: interleukin-1 receptor antagonist protein-like [K04519]
* SYK (104013397): tyrosine-protein kinase SYK isoform X1 [K05855; EC 2.7.10.2]
* 104009062: tyrosine-protein phosphatase non-receptor type 11-like [K07293; EC 3.1.3.48]
* PTPN11 (104020567): tyrosine-protein phosphatase non-receptor type 11 [K07293; EC 3.1.3.48]
* MAP3K14 (104018900): LOW QUALITY PROTEIN: mitogen-activated protein kinase kinase kinase 14 [K04466; EC 2.7.11.25]
* NFKB2 (104020921): nuclear factor NF-kappa-B p100 subunit [K04469]
* PLCG2 (104014569): 1-phosphatidylinositol 4,5-bisphosphate phosphodiesterase gamma-2 [K05859; EC 3.1.4.11]
* ITPR1 (104016945): inositol 1,4,5-trisphosphate receptor type 1 isoform X1 [K04958]
* ITPR2 (104012694): inositol 1,4,5-trisphosphate receptor type 2 [K04959]
* ITPR3 (104013165): inositol 1,4,5-trisphosphate receptor type 3 [K04960]
* CALML3 (104010482): calmodulin-like protein 3 [K02183]
* CALM3 (104011816): calmodulin-like [K02183]
* CALML4 (104017200): calmodulin-like protein 4 [K02183]
* CALM2 (104021521): calmodulin [K02183]
* CALM1 (104022221): LOW QUALITY PROTEIN: calmodulin [K02183]
* PPP3CB (104017979): serine/threonine-protein phosphatase 2B catalytic subunit beta isoform isoform X1 [K04348; EC 3.1.3.16]
* PPP3CC (104019551): serine/threonine-protein phosphatase 2B catalytic subunit gamma isoform [K04348; EC 3.1.3.16]
* PPP3CA (104021326): serine/threonine-protein phosphatase 2B catalytic subunit alpha isoform [K04348; EC 3.1.3.16]
* PPP3R1 (104018925): calcineurin subunit [K06268]
* NFATC1 (104021875): nuclear factor of activated T-cells, cytoplasmic 1 [K04446]
* NFATC2 (104013097): nuclear factor of activated T-cells, cytoplasmic 2 [K17332]
* NFATC3 (104016462): nuclear factor of activated T-cells, cytoplasmic 3 [K17333]
* IL10 (104013114): interleukin-10 [K05443]
* EGR3 (104019532): early growth response protein 3 [K12497]
* PTGS2 (104011302): prostaglandin G/H synthase 2 isoform X1 [K11987; EC 1.14.99.1]
* PRKCD (104008710): protein kinase [K06068; EC 2.7.11.13]

The pathway described above: C-type lectin receptor signaling pathway - Nipponia nippon (crested ibis)
KEGG pathway nni04625
Class: Organismal Systems > Immune system
